Valine, leucine and isoleucine biosynthesis - Nymphalis io (European peacock)
KEGG pathway niq00290
Organism: Nymphalis io (European peacock) (Eukaryotes > Animals > Insects > Lepidoptera)
Derived from the reference map by orthology, which does not show that the pathway is active here.
Only part of this genome's gene assignments is listed here.
Class: Metabolism > Amino acid metabolism

Reactions
* 3-Methyl-2-oxobutanoic acid => L-Valine. L-Valine + 2-Oxoglutarate <=> 3-Methyl-2-oxobutanoic acid + L-Glutamate (R01214, EC 2.6.1.42). Catalysed by branched-chain amino acid aminotransferase: Bcat (126781625).
* (S)-3-Methyl-2-oxopentanoic acid => L-Isoleucine. L-Isoleucine + 2-Oxoglutarate <=> (S)-3-Methyl-2-oxopentanoic acid + L-Glutamate (R02199, EC 2.6.1.42). Catalysed by branched-chain amino acid aminotransferase: Bcat.
* L-Threonine => 2-Oxobutanoate. L-Threonine <=> 2-Oxobutanoate + Ammonia (R00996, EC 4.3.1.19). Catalysed by threonine dehydratase: 126775917, 126776073, 126776074.
* L-Leucine <=> 4-Methyl-2-oxopentanoate. L-Leucine + 2-Oxoglutarate <=> 4-Methyl-2-oxopentanoate + L-Glutamate (R01090, EC 2.6.1.42). Catalysed by branched-chain amino acid aminotransferase: Bcat.
